Gluconeogenesis in Endocarpon pusillum Z07020

Class: Carbohydrate biosynthesis. Proteins placed by automatic annotation (unreviewed entries).

Member: triose-phosphate isomerase (EC 5.3.1.1). Genes: EPUS_00506 (U1G2K6), EPUS_02296 (U1GGG0)
  D-glyceraldehyde 3-phosphate = dihydroxyacetone phosphate [RHEA:18585]
Member: phosphoenolpyruvate carboxykinase (ATP) (EC 4.1.1.49). Genes: EPUS_01716 (U1GIZ5)
  oxaloacetate + ATP = phosphoenolpyruvate + ADP + CO2 [RHEA:18617]
Member: pyruvate carboxylase (EC 6.4.1.1). Genes: EPUS_01340 (U1I1Z7)
  hydrogencarbonate + pyruvate + ATP = oxaloacetate + ADP + phosphate + H(+) [RHEA:20844]
